Galactose metabolism in Streptomyces xiamenensis 318
Subsystem of EMBL GEMs Streptomyces xiamenensis 318, a genome-scale metabolic model of Streptomyces xiamenensis 318. It holds 3 reactions and 2 genes.
The model file names no subsystems; reactions are grouped by the subsystem or pathway that their identifiers have in BiGG, VMH, KEGG or MetaCyc, so a group may be only a fragment of its pathway.

1. Galactose 1 phosphate uridylyltransferase (GALT), EC 2.7.7.64
   Alpha-D-Galactose 1-phosphate + H+ + UTP ⇌ Diphosphate + UDPgalactose  (cytosol)
   Genes: galT

2. Beta-glucuronidase (tryptophanyl) (GLCAASE3)
   H2O + Tryptophanyl-beta-D-glucuronide → D-Glucuronate + H+ + L-Tryptophan  (cytosol)
   Genes: SXIM_RS26635

3. Glucuronosyltransferase (tryptophanyl) (GLCURT)
   L-Tryptophan + UDP-D-glucuronate ⇌ UDP + Tryptophanyl-beta-D-glucuronide  (cytosol)

Genes: galT, SXIM_RS26635